Model Exported from COBRA Toolbox (emilpaulitz/PCM): cytokinin biosynthesis
Organism: Adiantum capillus-veneris
4 reactions.

- Adenosine 5-monophosphate + 2 H+, proton + Dimethylallyl_diphosphate → Diphosphate, Pyrophosphate + N6-Prenyladenosine 5'-phosphate in the chloroplast. 2-isopentenyl-diphosphate:AMP delta2-isopentenyltransferase (EC 2.5.1.27), no gene assigned.
- O2, oxygen + H+, proton + [Reduced NADPH---hemoprotein reductase] + N6-Prenyladenosine 5'-phosphate ⇌ H2O, water + [Oxidized NADPH---hemoprotein reductase] + trans-Zeatin riboside monophosphate in the chloroplast. isopentenyladenosine-5'-monophosphate,NADPH---hemoprotein reductase:oxygen oxidoreductase (trans-zeatin-riboside-monophosphate-forming) (EC 1.14.13.-), no gene assigned.
- H2O, water + trans-Zeatin riboside monophosphate ⇌ Orthophosphate + 2 H+, proton + trans-Zeatin riboside in the chloroplast. trans-Zeatin riboside monophosphate dephosphorylation, no gene assigned.
- trans-Zeatin riboside [chloroplast] → trans-Zeatin riboside [cytosol]. trans-zeatin riboside transporter, precursor for zeatin/cytokininin production, no gene assigned.